CTP biosynthesis via de novo pathway in Desulfolutivibrio sulfodismutans

Class: Pyrimidine metabolism. Proteins placed by automatic annotation (unreviewed entries).

Sub-pathway: UDP from UMP (UMPK route)
Step 1 of 1: UMP kinase (EC 2.7.4.22). Genes: pyrH (G3N56_01510, A0A7K3NGU8)
  UMP + ATP = UDP + ADP [RHEA:24400]

Sub-pathway: CTP from UDP
Step 2 of 2: CTP synthase (glutamine hydrolyzing) (EC 6.3.4.2). Genes: pyrG (G3N56_14295, A0A7K3NQ05)
  UTP + L-glutamine + ATP + H2O = CTP + L-glutamate + ADP + phosphate + 2 H(+) [RHEA:26426]
  L-glutamine + H2O = L-glutamate + NH4(+) [RHEA:15889]
  UTP + NH4(+) + ATP = CTP + ADP + phosphate + 2 H(+) [RHEA:16597]
